Organism: Cellulomonas fimi ATCC 484. Proteins placed by automatic annotation (unreviewed entries).

Sub-pathway: 2-dehydro-3-deoxy-D-gluconate from pectin
Step 4 of 5: 5-dehydro-4-deoxy-D-glucuronate isomerase (EC 5.3.1.17). Genes: kduI (Celf_3346, F4H1N9)
  5-dehydro-4-deoxy-D-glucuronate = 3-deoxy-D-glycero-2,5-hexodiulosonate [RHEA:23896]

Pathway: pectin degradation (glycan metabolism) in Cellulomonas fimi ATCC 484.
